chitin degradation II (Vibrio)

Organism: Cannabis sativa Purple Kush
Source: Csativa_pkCyc enzyme list, placed on PMN pathways by enzyme name (computationally predicted pathway/genome database)

Identifier: PWY-6902
Pathway class: Chitin Degradation; Glycan Pathways
Evidence in the reference record: computational

Summary (from the reference record of this pathway):
General Background Chitin is the second most abundant biologically produced polymer (cellulose is the most abundant). Chitin is found in the cell walls of fungi, yeast and green algae, as well as the exoskeletons of crustaceans (including planktonic types) and insects. In the marine environment chitin is an abundant polysaccharide that is a source of carbon and nitrogen for marine organisms. Its degradation by several genera of marine chitinolytic bacteria is part of the cycling of nutrients in ocean water. In addition to ocean water, chitinase genes have been identified in bacteria from freshwater and saline lakes, estuaries, and soil. Within bacteria, the ability to degrade chitin appears to be limited to the Proteobacteria, Bacteroidetes, Actinobacteria and Firmicutes (in [PMID 17933912] and reviewed in [PMID 21607543]). Some bacterial species have been shown to contain multiple chitinase genes to efficiently utilize different forms of chitin and some of its by-products [PMID 16535505]. Chitin degradation is also important in the terrestrial environment where it is degraded by chitinolytic enzymes in plants, fungi, insects and mammals, as well as other bacteria. The pathway shown here is the beginning of the chitin catabolic pathway as studied in the family Vibrionaceae (the later part of the pathway is described in chitin derivatives degradation. However, since the enzymes EC 3.2.1.14, chitinase and EC 3.2.1.52, β-N-acetylhexosaminidase are also found in many other organisms, this segment of the pathway is potentially present in a wide taxonomic range. About This Pathway The chitin catabolic pathway has been studied in species of the genus Vibrio [PMID 1761533, 11850417, 17933912, 19553519]. The proposed pathway shown here for Vibrio cholerae and Vibrio furnissii involves a core set of genes that appear to be conserved in members of the family Vibrionaceae. The predicted gene functions are based on a combination of biochemical evidence in Vibrio species, microarray expression data, experimental evidence, and bioinformatic predictions [PMID 17933912]. Overall, chitin utilization is a highly complex process that has been divided into several stages (sensing, attachment, extracellular degradation, uptake and catabolism) and involves many genes [PMID 14699052, 14983042]. The overall pathway spans the extracellular space, periplasm, and cytosol. This pathway shows reactions that can occur in the extracellular space and periplasm, as proposed and summarized in [PMID 17933912]. The cytosolic reactions are shown in pathway chitin derivatives degradation as indicated by the pathway link. Several extracellular chitinases break down the chitin polymer into chitodextrins greater than two residues in length (N-acetyl-D-glucosamine oligosaccharides, GlcNAcn) [PMID 9791107, 14983042, 16535505]. These oligosaccharides are transported into the periplasm via a specific outer membrane known as chitoporin [PMID 10913115]. Any GlcNAc monomers (N-acetyl-D-glucosamine) or GlcNAc dimers (N,N'-diacetylchitobiose) are believed to enter via nonspecific outer membrane porins (not shown) [PMID 17933912]. In the periplasm, chitodextrinases [PMID 8969204] and β-N-acetylglucosaminidases [PMID 8969205] degrade the GlcNAc oligosaccharides to monomers and dimers. The dimer (N,N'-diacetylchitobiose) is transported across the inner membrane into the cytosol by an ABC-type transporter (as shown in pathway chitin derivatives degradation) [PMID 14699052, 8969203, 17933912]. The monomer (N-acetyl-D-glucosamine) can be transported across the inner membrane into the cytosol with concomitant phosphorylation to N-acetyl-D-glucosamine 6-phosphate by a PTSGlcNAc transporter (as shown in pathway chitin derivatives degradation) [PMID 8969209, 14699052, 17933912]. The Vibrio furnissii GlcNAc/Glc PTS permease has been partially characterized [PMID 8969209]. Although not shown in this pathway, it has been suggested that because some forms of natural chitin can contain deacetylated residues (see chitin deacetylase and [PMID 16878976]) partially deacetylated chitooligosaccharides might also be found in the periplasm ([PMID 17933912]). For example, the disaccharide GlcNAc-GlcN (N-acetyl-β-D-glucosaminyl-(1→4)-D-glucosamine) was proposed to be catabolized in the periplasm by a deacetylase (VC1280) [PMID 17933912]. However, the VC1280 enzyme (see chitin oligosaccharide deacetylase) was shown by [PMID 17884842] to be secreted into the extracellular medium. It was specific for the penultimate GlcNAc moiety at the nonreducing end of chitooligosaccharides, but its action on substrate GlcNAc-GlcN was not experimentally tested. If the proposed product (GlcN)2 (chitobiose) is present in the periplasm, it could undergo PTS transport into the cytosol with concomitant phosphorylation [PMID 14983042, 17933912] as shown in pathway chitin derivatives degradation. Some other Vibrio species such as Vibrio parahaemolyticus and Vibrio alginolyticus, contain a gene that encodes an extracellular chitin disaccharide deacetylase, EC 3.5.1.105 (see chitin oligosaccharide deacetylase and chitin disaccharide deacetylase for these organisms, respectively). These enzymes hydrolyze the acetamide bond at the reducing end residue of N,N'-diacetylchitobiose (the major hydrolysis product of extracellular chitinase) to produce extracellular GlcNAc-GlcN (N-acetyl-β-D-glucosaminyl-(1→4)-D-glucosamine). This latter compound has been shown in Vibrio parahaemolyticus to be a specific inducer of chitinolytic enzyme synthesis and also a chemotactic attractant in these organisms [PMID 19553519, 21575022]. Carnivorous Plants A few plants have specialized their physiology to consume and digest insects as a source of nutrients [PMID 20009546]. Several species of carnivorous plants are known, including Nepenthes, popularly known as the pitcher plant. These plants produce pitchers, specialized morphological adaptations geared to trap, retain and digest insects [PMID 21135573]. The pitchers contain a highly acidic fluid rich in digestive enzymes. Studies have shown that when a prey is trapped the pH in the pitcher fluid drops due to the activity of proton pumps [PMID 11525511]. Several enzymes have been reported in the pitcher fluid, including β-D-xylosidase, β-1,3-glucanase and chitinases. The chitinases are essential for the degradation of the hard chitin exteriors of the insect prey [PMID 18183948].

Reactions in order:
1. chitin + H2O => 2 chitodextrin (EC 3.2.1.14; 3.2.1.14-RXN)
   enzyme: endochitinase, encoded by PK24089.1, PK04830.1, PK23336.1, PK11107.1, PK24018.1, PK13275.1, PK10910.1, PK26756.1, PK14964.1, PK04716.1, PK27214.1, PK01546.1, PK05017.1, PK27026.1, PK10828.1, PK13638.1, PK05609.1, PK29040.1, PK17212.1, PK27114.1, PK23399.1, PK17802.1, PK12582.1, PK22581.1, PK07513.1, PK17760.1, PK20214.1, PK29627.1, PK28523.1, PK05751.1, PK20848.1, PK08889.1, PK18088.1, PK28349.1, PK04390.1, PK25674.1, PK12331.1
2. a chitodextrin [out] => a chitodextrin [in] (TRANS-RXN-323)
   no enzyme is linked to this step in the database
3. a chitodextrin + n H2O => n N,N'-diacetylchitobiose + N,N',N''-triacetylchitotriose (EC 3.2.1.202; RXN-12623)
   no enzyme is linked to this step in the database
4. N,N',N''-triacetylchitotriose + H2O => N,N'-diacetylchitobiose + N-acetyl-D-glucosamine (EC 3.2.1.52; RXN-12626)
   no enzyme is linked to this step in the database
5. N,N'-diacetylchitobiose + H2O => 2 N-acetyl-D-glucosamine (EC 3.2.1.52; RXN-12625)
   no enzyme is linked to this step in the database
   follows step 3

Genes (37): PK24089.1, PK04830.1, PK23336.1, PK11107.1, PK24018.1, PK13275.1, PK10910.1, PK26756.1, PK14964.1, PK04716.1, PK27214.1, PK01546.1, PK05017.1, PK27026.1, PK10828.1, PK13638.1, PK05609.1, PK29040.1, PK17212.1, PK27114.1, PK23399.1, PK17802.1, PK12582.1, PK22581.1, PK07513.1, PK17760.1, PK20214.1, PK29627.1, PK28523.1, PK05751.1, PK20848.1, PK08889.1, PK18088.1, PK28349.1, PK04390.1, PK25674.1, PK12331.1
